# pear1
Organism: Xenopus tropicalis

Ligands in cell-cell communication lists:
svep1: listed by ConnectomeDB2025; inferred from the human pair; PMID 36792666